A KEGG organism pathway
Organism: Cyanobium gracile (Prokaryotes > Bacteria > Cyanobacteriota > Cyanobium)
Projected from a reference pathway through KEGG orthologs, so not all of it need apply to this organism.

[Genes]
Cyagr_0594: hypothetical protein [K11003]
Cyagr_1142: multidrug resistance efflux pump [K11003]
Cyagr_2688: multidrug resistance efflux pump [K11003]
Cyagr_0595: ABC-type bacteriocin/lantibiotic exporter with N-terminal double-glycine peptidase domain [K11004]
Cyagr_1141: ABC-type bacteriocin/lantibiotic exporter with N-terminal double-glycine peptidase domain [K11004]
Cyagr_2689: ABC-type bacteriocin/lantibiotic exporter with N-terminal double-glycine peptidase domain [K11004]
Cyagr_0465: protein-export membrane protein, SecD/SecF family [K03072]
Cyagr_0466: protein-export membrane protein SecF [K03074]
Cyagr_2751: preprotein translocase, SecE subunit [K03073]
Cyagr_3151: protein translocase, SecG subunit [K03075]
Cyagr_1829: preprotein translocase, SecY subunit [K03076]
Cyagr_1309: membrane protein insertase, YidC/Oxa1 family, C-terminal domain protein [K03217]
Cyagr_2250: preprotein translocase, SecA subunit [K03070; EC 7.4.2.8]
Cyagr_2348: signal recognition particle-docking protein FtsY [K03110]
Cyagr_1186: signal recognition particle protein [K03106; EC 3.6.5.4]
Cyagr_2063: twin arginine-targeting protein translocase, TatA/E family [K03116]
Cyagr_3248: twin arginine targeting protein translocase subunit TatC [K03118]

This pathway is Bacterial secretion system - Cyanobium gracile.
KEGG pathway cgc03070
Class: Environmental Information Processing > Membrane transport
